Leukotriene B4 biosynthesis in Scaptodrosophila lebanonensis

Class: Lipid metabolism. Proteins placed by automatic annotation (unreviewed entries).

Member: leukotriene-A4 hydrolase (EC 3.3.2.6). Genes: LOC115631018 (A0A6J2U4E0)
  leukotriene A4 + H2O = leukotriene B4 [RHEA:22324]
